Gluconeogenesis in Caldilinea aerophila DSM 14535 NBRC 104270

Genome GCF_000281175.1 (Chloroflexota); 5 of 6 orthologous groups present.

- PpsA, Phosphoenolpyruvate synthase/pyruvate phosphate dikinase (COG0574; EC 2.7.9.1;EC 2.7.9.2): CLDAP_RS06195 (WP_014432504.1, 808 aa), CLDAP_RS14250 (WP_044276540.1, 931 aa)
- PckA, Phosphoenolpyruvate carboxykinase, ATP-dependent (COG1866; EC 4.1.1.49): CLDAP_RS10640 (WP_162495740.1, 535 aa)
- PckG, Phosphoenolpyruvate carboxykinase, GTP-dependent (COG1274; EC 4.1.1.32): CLDAP_RS03140 (WP_014431901.1, 623 aa)
- Fbp, Fructose-1,6-bisphosphatase (COG0158; EC 3.1.3.11): CLDAP_RS08410 (WP_014432927.1, 347 aa)
- SuhB, Archaeal fructose-1,6-bisphosphatase (COG0483; EC 3.1.3.11): CLDAP_RS11940 (WP_014433639.1, 276 aa), CLDAP_RS13665 (WP_014433985.1, 256 aa), CLDAP_RS15125 (WP_014434285.1, 264 aa), CLDAP_RS19595 (WP_014435193.1, 289 aa)
Not found in this genome: FbpC (COG3855)
